AMP biosynthesis via salvage pathway in Colwellia ponticola

Class: Purine metabolism. Proteins placed by automatic annotation (unreviewed entries).

Sub-pathway: AMP from ADP
Step 1 of 1: adenylate kinase (EC 2.7.4.3). Genes: adk (FCS21_14435, A0A8H2PJ98)
  AMP + ATP = 2 ADP [RHEA:12973]

Sub-pathway: AMP from adenine
Step 1 of 1: adenine phosphoribosyltransferase (EC 2.4.2.7). Genes: apt (FCS21_03310, A0A8H2JQ04)
  AMP + diphosphate = 5-phospho-alpha-D-ribose 1-diphosphate + adenine [RHEA:16609]
